ecModel_batch_curated (Yeast-Species-GEMs, ec_Saccharomyces_eubayanus_GEM): Sulfur relay system
Organism: Saccharomyces eubayanus
3 reactions and 3 genes.

1. hydrogen peroxide reductase (thioredoxin) (arm) (arm_r_0552)
   hydrogen peroxide + TRX1 => pmet_r_0552  (peroxisome)
   Genes: (A0A0L8RJU6_SACEU and A0A0L8RF31_SACEU) or (A0A0L8REX4_SACEU and A0A0L8RF31_SACEU)

2. hydrogen peroxide reductase (thioredoxin) (No1) (r_0552No1)
   pmet_r_0552 [peroxisome] + 2.9026e-07 prot_A0A0L8RF31 [cytoplasm] + 2.9026e-07 prot_A0A0L8RJU6 [cytoplasm] => 2 H2O [peroxisome] + TRX1 disulphide [peroxisome]
   Genes: A0A0L8RJU6_SACEU and A0A0L8RF31_SACEU

3. hydrogen peroxide reductase (thioredoxin) (No2) (r_0552No2)
   pmet_r_0552 [peroxisome] + 2.9026e-07 prot_A0A0L8RF31 [cytoplasm] + 2.9026e-07 prot_A0A0L8REX4 [cytoplasm] => 2 H2O [peroxisome] + TRX1 disulphide [peroxisome]
   Genes: A0A0L8REX4_SACEU and A0A0L8RF31_SACEU

Genes: A0A0L8RJU6_SACEU, A0A0L8RF31_SACEU, A0A0L8REX4_SACEU